Menaquinone biosynthesis in Acidovorax kalamii

Class: Quinol/quinone metabolism. Proteins placed by automatic annotation (unreviewed entries).

Sub-pathway: menaquinol from 1,4-dihydroxy-2-naphthoate
Step 2 of 2: demethylmenaquinone methyltransferase (EC 2.1.1.163); 2-methoxy-6-polyprenyl-1,4-benzoquinol methylase (EC 2.1.1.201). Genes: ubiE (CBY09_03935, A0A235EPP6)
  a 2-demethylmenaquinol + S-adenosyl-L-methionine = a menaquinol + S-adenosyl-L-homocysteine + H(+) [RHEA:42640]
  a 2-methoxy-6-(all-trans-polyprenyl)benzene-1,4-diol + S-adenosyl-L-methionine = a 5-methoxy-2-methyl-3-(all-trans-polyprenyl)benzene-1,4-diol + S-adenosyl-L-homocysteine + H(+) [RHEA:28286]
